AGORA2 Ruminiclostridium thermocellum ATCC 27405: Citric acid cycle
Organism: Ruminiclostridium thermocellum ATCC 27405
9 reactions and 8 genes.

- Citrate <-> cis-Aconitate + H2O in the cytosol. aconitase (half-reaction A, Citrate hydro-lyase) (EC 4.2.1.3), encoded by CTHE_RS16500 and unknown gene.
- cis-Aconitate + H2O <-> Isocitrate in the cytosol. aconitase (half-reaction B, Isocitrate hydro-lyase) (EC 4.2.1.3), encoded by unknown gene and CTHE_RS16500.
- Isocitrate + NAD+ <-> 2-Oxoglutarate + CO2 + NADH in the cytosol. isocitrate dehydrogenase NAD (EC 1.1.1.41), no gene assigned.
- Isocitrate + NADP+ <-> 2-Oxoglutarate + CO2 + NADPH in the cytosol. isocitrate dehydrogenase (NADP) (EC 1.1.1.42), no gene assigned.
- CO2 + Reduced ferredoxin + Succinyl-CoA <-> 2-Oxoglutarate + CoA + Oxidized ferredoxin + H+ in the cytosol. 2-oxoglutarate synthase (rev) (EC 1.2.7.3), encoded by CTHE_RS04480 or CTHE_RS04470 or CTHE_RS04475 or CTHE_RS04485.
- 2-Demethylmenaquinol 8 + Fumarate -> 2-Demethylmenaquinone 8 + Succinate in the cytosol. fumarate reductase (EC 1.3.99.1), no gene assigned.
- Fumarate + Ubiquinol-8 -> Ubiquinone-8 + Succinate in the cytosol. fumarate reductase (EC 1.3.99.1), no gene assigned.
- Fumarate + H2O <-> L-malate in the cytosol. Fumarase (EC 4.2.1.2), encoded by CTHE_RS16120 or CTHE_RS16115.
- Citrate + CoA + H+ <-> Acetyl-CoA + H2O + Oxaloacetate in the cytosol. Oxaloacetate synthase, reversible (EC 2.3.3.1, 2.3.3.3, 4.1.3.7), encoded by CTHE_RS15785.